EMBL GEMs Leifsonia rubra CMS 76R: Glycerolipid metabolism
Organism: Leifsonia rubra CMS 76R
3 reactions and 4 genes.
The model file names no subsystems; reactions are grouped by the subsystem or pathway that their identifiers have in BiGG, VMH, KEGG or MetaCyc, so a group may be only a fragment of its pathway.

1. Alcohol dehydrogenase  glycerol  NADP, EC 1.1.1.72
   D-Glyceraldehyde + H+ + Nicotinamide adenine dinucleotide phosphate - reduced -> Glycerol + Nicotinamide adenine dinucleotide phosphate  (cytosol)
   Genes: WP_021810534.1 or WP_035896791.1

2. Dihydroxyacetone kinase, EC 2.7.1.29
   ATP + Dihydroxyacetone -> ADP + Dihydroxyacetone phosphate + H+  (cytosol)
   Genes: WP_021809557.1

3. D-Glyceraldehyde dehydrogenase, EC 1.2.1.3
   D-Glyceraldehyde + H2O + Nicotinamide adenine dinucleotide -> (R)-Glycerate + 2 H+ + Nicotinamide adenine dinucleotide - reduced  (cytosol)
   Genes: WP_021808491.1